Organism: Micromonas commoda
Source: MapMan bin assignment (PLAZA 5.0)

Genes assigned to this bin (1):
- MCO02G454

MapMan bin: Protein biosynthesis > mRNA quality control > NGD No-Go Decay > DOM34-HBS1 aberrant mRNA detection complex > component DOM34/LML1
Identifier: 17.3.3.1.1
Parent bin: Protein biosynthesis > mRNA quality control > NGD No-Go Decay > DOM34-HBS1 aberrant mRNA detection complex
